# Photosynthesis > photophosphorylation > photosystem II > photosynthetic acclimation > non-photochemical quenching (NPQ) > qH-type antenna quenching

Organism: Elaeis guineensis
Source: MapMan bin assignment (PLAZA 5.0)

Photosynthesis > photophosphorylation > photosystem II > photosynthetic acclimation > non-photochemical quenching (NPQ) > qH-type antenna quenching > NPQ-regulatory lipocalin (LCNP) (1):
p5.00_sc01729_p0001

Photosynthesis > photophosphorylation > photosystem II > photosynthetic acclimation > non-photochemical quenching (NPQ) > qH-type antenna quenching > NPQ-regulatory protein (SOQ1) (1):
p5.00_sc00033_p0227

Photosynthesis > photophosphorylation > photosystem II > photosynthetic acclimation > non-photochemical quenching (NPQ) > qH-type antenna quenching > NPQ-regulatory protein (ROQH1) (1):
p5.00_sc00158_p0029

Identifier: 1.1.1.5.3.2
Parent bin: Photosynthesis > photophosphorylation > photosystem II > photosynthetic acclimation > non-photochemical quenching (NPQ)
Child terms with annotated genes: Photosynthesis > photophosphorylation > photosystem II > photosynthetic acclimation > non-photochemical quenching (NPQ) > qH-type antenna quenching > NPQ-regulatory lipocalin (LCNP) (1); Photosynthesis > photophosphorylation > photosystem II > photosynthetic acclimation > non-photochemical quenching (NPQ) > qH-type antenna quenching > NPQ-regulatory protein (SOQ1) (1); Photosynthesis > photophosphorylation > photosystem II > photosynthetic acclimation > non-photochemical quenching (NPQ) > qH-type antenna quenching > NPQ-regulatory protein (ROQH1) (1)
